1445614.3 (emmamglass/ProbioticsAndWomensHealth): Transport
Organism: Actinotignum sanguinis
43 reactions.
The model file names no subsystems; reactions are grouped by the subsystem or pathway that their identifiers have in BiGG, VMH, KEGG or MetaCyc, so a group may be only a fragment of its pathway.

1. Cotransport of L-histidine and H+ (rxn44825_c)
   2 H+ [extracellular] + 2 L-Histidine [extracellular] ⇌ 2 L-Histidine [cytosol] + 2 H+ [cytosol]

2. Trans-Rxnbwi-115362.Ce.Maizeexp.Val_Val (rxn05245_c)
   L-Valine [extracellular] ⇌ L-Valine [cytosol]

3. 3-Oxalomalate transport via proton symport (rxn12545_c)
   3-Oxalomalate [extracellular] + 3 H+ [extracellular] ⇌ 3 H+ [cytosol] + 3-Oxalomalate [cytosol]

4. Light_rxn_1 (rxn31584_c)
   2 NADPH [cytosol] + O2 [cytosol] + 14 H+ [cytosol] → 2 H2O [extracellular] + 2 NADP [cytosol] + 12 H+ [extracellular]

5. Cotransport of L-cysteine and H+ (rxn47074_c)
   2 L-Cysteine [extracellular] + 2 H+ [extracellular] ⇌ 2 H+ [cytosol] + 2 L-Cysteine [cytosol]

6. - (rxn32502_c)
   L-Glutamate [extracellular] + L-Proline [extracellular] ⇌ L-Glutamate [cytosol] + L-Proline [cytosol]

7. adenosine transport via diffusion (extracellular to periplasm) (rxn08069_c)
   Adenosine [extracellular] ⇌ Adenosine [cytosol]

8. Rxnbwi-115367.Ce (rxn05166_c)
   Co2+ [extracellular] + H2O [extracellular] + ATP [cytosol] ⇌ ADP [cytosol] + Phosphate [cytosol] + H+ [cytosol] + Co2+ [cytosol]

9. Monosaccharide-Transporting Atpase (rxn05549_c), EC 3.6.3.17
   Thyminose [extracellular] + H2O [extracellular] + ATP [cytosol] → ADP [cytosol] + Phosphate [cytosol] + H+ [cytosol] + Thyminose [cytosol]

10. Trans-Rxnavi-26433.Ce.Brachyexp.2-Deoxyribose_2-Deoxyribose (rxn29369_c)
   Thyminose [extracellular] ⇌ Thyminose [cytosol]

11. Chloride/Proton Antiport (rxn08233_c)
   2 Cl- [extracellular] + H+ [extracellular] ⇌ 2 Cl- [cytosol] + H+ [cytosol]

12. tryptophan uptake (rxn05222_c)
   L-Tryptophan [extracellular] ⇌ L-Tryptophan [cytosol]

13. rxn43341_c, EC 7.2.4.2
   Oxaloacetate [extracellular] + 2 Na+ [extracellular] + H+ [extracellular] ⇌ 2 Na+ [cytosol] + CO2 [cytosol] + Pyruvate [cytosol]

14. Cotransport of L-phenylalanine and H+ (rxn40745_c)
   2 L-Phenylalanine [extracellular] + 2 H+ [extracellular] ⇌ 2 L-Phenylalanine [cytosol] + 2 H+ [cytosol]

15. Tetrathionate Reductase (rxn30534_c)
   Tetrathionate [extracellular] + Ubiquinol-8 [extracellular] ⇌ Ubiquinone-8 [cytosol] + 2 H2S2O3 [cytosol]

16. Pantothenate sodium symporter (periplasm) (rxn09165_c)
   PAN [extracellular] + Na+ [extracellular] ⇌ PAN [cytosol] + Na+ [cytosol]

17. calcium / sodium antiporter (1:1) (rxn08188_c)
   Ca2+ [extracellular] + Na+ [extracellular] ⇌ Ca2+ [cytosol] + Na+ [cytosol]

18. magnesium transport in/out via permease (no H+) (rxn05616_c), EC 1.A.35.-.-
   Mg [extracellular] ⇌ Mg [cytosol]

19. deoxyuridine transport via diffusion (extracellular to periplasm) (rxn08377_c)
   Deoxyuridine [extracellular] ⇌ Deoxyuridine [cytosol]

20. Vitamin B6 Transport (Plasma Membrane) (rxn13097_c)
   Pyridoxol [extracellular] ⇌ Pyridoxol [cytosol]

21. Cotransport of L-leucine and H+ (rxn46214_c)
   2 L-Leucine [extracellular] + 2 H+ [extracellular] ⇌ 2 H+ [cytosol] + 2 L-Leucine [cytosol]

22. Thiamine Transport Via Abc System (rxn05177_c), EC 7.6.2.p
   Thiamin [extracellular] + H2O [extracellular] + ATP [cytosol] → ADP [cytosol] + Phosphate [cytosol] + H+ [cytosol] + Thiamin [cytosol]

23. Nitrogen exchange, diffusion (rxn10577_c)
   N2 [extracellular] ⇌ N2 [cytosol]

24. ATP phosphohydrolase (polar-amino-acid-importing) (rxn18579_c), EC 3.6.3.21
   H2O [extracellular] + ATP [cytosol] + L-Tyrosine [extracellular] → ADP [cytosol] + Phosphate [cytosol] + H+ [cytosol] + L-Tyrosine [cytosol]

25. Nicotinamide Transport (rxn10867_c)
   Nicotinamide [extracellular] ⇌ Nicotinamide [cytosol]

26. Cotransport of L-methionine and H+ (rxn47471_c)
   2 L-Methionine [extracellular] + 2 H+ [extracellular] ⇌ 2 L-Methionine [cytosol] + 2 H+ [cytosol]

27. Folate Transport (Plasma Membrane) (rxn29888_c)
   Folate [extracellular] ⇌ Folate [cytosol]

28. nitrite Reductase (Ubiquinole-8, periplasm) (rxn09018_c)
   Nitrite [extracellular] + H+ [extracellular] + 3 Ubiquinol-8 [extracellular] → 2 H2O [cytosol] + NH3 [cytosol] + 3 Ubiquinone-8 [cytosol]

29. Abc-Type Manganese Permease Complex (rxn05149_c), EC 3.6.3.35, 3.A.1.15.-, 7.2.2.c
   Mn2+ [extracellular] + H2O [extracellular] + ATP [cytosol] ⇌ Mn2+ [cytosol] + ADP [cytosol] + Phosphate [cytosol] + H+ [cytosol]

30. Riboflavin permease (rxn05224_c)
   Riboflavin [extracellular] ⇌ Riboflavin [cytosol]

31. Biotin ABC transporter (rxn05223_c)
   BIOT [extracellular] + H2O [extracellular] + ATP [cytosol] → ADP [cytosol] + Phosphate [cytosol] + H+ [cytosol] + BIOT [cytosol]

32. L-threonine  via sodium symport (periplasm) (rxn09306_c)
   L-Threonine [extracellular] + Na+ [extracellular] ⇌ L-Threonine [cytosol] + Na+ [cytosol]

33. Light_rxn_2 (rxn31585_c)
   3 ADP [cytosol] + 3 Phosphate [extracellular] + 14 H+ [extracellular] ⇌ 3 H2O [cytosol] + 3 ATP [cytosol] + 11 H+ [cytosol]

34. TRANS-RXN-227.cm (rxn29082_c)
   Citrulline [extracellular] ⇌ Citrulline [cytosol]

35. Cotransport of L-alanine and H+ (rxn47859_c)
   2 L-Alanine [extracellular] + 2 H+ [extracellular] ⇌ 2 L-Alanine [cytosol] + 2 H+ [cytosol]

36. Cotransport of L-glycine and H+ (rxn42058_c)
   2 Glycine [extracellular] + 2 H+ [extracellular] ⇌ 2 Glycine [cytosol] + 2 H+ [cytosol]

37. Atp Phosphohydrolase (Polar-Amino-Acid-Importing) (rxn05151_c), EC 3.6.3.21
   L-Lysine [extracellular] + H2O [extracellular] + ATP [cytosol] → ADP [cytosol] + Phosphate [cytosol] + L-Lysine [cytosol] + H+ [cytosol]

38. Nonpolar-Amino-Acid-Transporting Atpase (rxn05179_c), EC 3.6.3.22
   L-Isoleucine [extracellular] + H2O [extracellular] + ATP [cytosol] → ADP [cytosol] + Phosphate [cytosol] + H+ [cytosol] + L-Isoleucine [cytosol]

39. Aspartate:Na+ symporter (rxn34357_c)
   L-Aspartate [extracellular] + Na+ [extracellular] ⇌ L-Aspartate [cytosol] + Na+ [cytosol]

40. glucose transport via diffusion (extracellular to periplasm) (rxn08617_c)
   D-Glucose [extracellular] ⇌ D-Glucose [cytosol]

41. Trans-Rxnbwi-115362.Ce.Maizeexp.Asn_Asn (rxn05220_c)
   L-Asparagine [extracellular] ⇌ L-Asparagine [cytosol]

42. Cotransport of L-serine and H+ (rxn42988_c)
   2 L-Serine [extracellular] + 2 H+ [extracellular] ⇌ 2 L-Serine [cytosol] + 2 H+ [cytosol]

43. sodium independent glutamine/arginine exchange (rxn27379_c)
   L-Arginine [extracellular] + L-Glutamine [extracellular] ⇌ L-Arginine [cytosol] + L-Glutamine [cytosol]